A KEGG organism pathway
Organism: Neodiprion lecontei (redheaded pine sawfly) (Eukaryotes > Animals > Insects > Hymenoptera)
Projected from a reference pathway through KEGG orthologs, so not all of it need apply to this organism.

[Reactions]
* Imidazole-4-acetaldehyde => Imidazole-4-acetate. Imidazole-4-acetaldehyde + NAD+ + H2O <=> Imidazole-4-acetate + NADH + H+ (R04065, EC 1.2.1.3). Catalysed by aldehyde dehydrogenase (NAD+): 107227379, Aldh (107227579); aldehyde dehydrogenase family 7 member A1: Aldh7A1 (107219303).
* Carnosine => L-Histidine. Carnosine + H2O <=> beta-Alanine + L-Histidine (R01166, EC 3.4.13.18). Catalysed by cytosolic nonspecific dipeptidase: Cndp2 (107216710), 107217505.
* L-Histidine => Histamine. L-Histidine <=> Histamine + CO2 (R01167, EC 4.1.1.22). Catalysed by histidine decarboxylase: Hdc (107223840).
* N-Methylhistamine => Methylimidazole acetaldehyde. N-Methylhistamine + H2O + Oxygen <=> Methylimidazole acetaldehyde + Ammonia + Hydrogen peroxide (R04674, EC 1.4.3.4). Catalysed by monoamine oxidase: 124293170.
* Methylimidazole acetaldehyde => Methylimidazoleacetic acid. Methylimidazole acetaldehyde + NAD+ + H2O <=> Methylimidazoleacetic acid + NADH + H+ (R04996, EC 1.2.1.5). Catalysed by aldehyde dehydrogenase (NAD(P)+): Aldh-III (107221740).
* Carnosine => beta-Alanyl-N(pi)-methyl-L-histidine. S-Adenosyl-L-methionine + Carnosine <=> S-Adenosyl-L-homocysteine + beta-Alanyl-N(pi)-methyl-L-histidine (R02144, EC 2.1.1.22). Catalysed by carnosine N-methyltransferase: 107226459.

[Compounds on the reference map, across all species]
L-Glutamate; 2-Oxoglutarate; L-Aspartate; 5-Phospho-alpha-D-ribose 1-diphosphate; L-Histidine; Carnosine; Histamine; N-Formimino-L-glutamate; Urocanate; L-Histidinol; N-Formyl-L-aspartate; N-Formyl-L-glutamate; L-Histidinol phosphate; N(pi)-Methyl-L-histidine; beta-Alanyl-N(pi)-methyl-L-histidine; 3-(Imidazol-4-yl)-2-oxopropyl phosphate; L-Histidinal; 1-(5-Phospho-D-ribosyl)-ATP; Phosphoribosyl-AMP; Imidazole-4-acetate; Imidazol-5-yl-pyruvate; N-Formimino-L-aspartate; 4-Imidazolone-5-propanoate; 1-(5-Phosphoribosyl)imidazole-4-acetate; D-erythro-1-(Imidazol-4-yl)glycerol 3-phosphate; 1-(5'-Phosphoribosyl)-5-amino-4-imidazolecarboxamide; 5-(5-Phospho-D-ribosylaminoformimino)-1-(5-phosphoribosyl)-imidazole-4-carboxamide; N-(5'-Phospho-D-1'-ribulosylformimino)-5-amino-1-(5''-phospho-D-ribosyl)-4-imidazolecarboxamide; N-Methylhistamine; Imidazole-4-acetaldehyde; (1-Ribosylimidazole)-4-acetate; 4-Imidazolone-5-acetate; 4-(beta-Acetylaminoethyl)imidazole; Hydantoin-5-propionate; Imidazole lactate; Ergothioneine; Thiourocanic acid; 4-Oxoglutaramate; Hercynine; Methylimidazole acetaldehyde; Methylimidazoleacetic acid; N-Carbamyl-L-glutamate; Isoglutamine; Formylisoglutamine; Dihydrourocanate; S-(Hercyn-2-yl)-L-cysteine S-oxide; gamma-L-Glutamyl-S-(hercyn-2-yl)-L-cysteine S-oxide

Name of this pathway: Histidine metabolism - Neodiprion lecontei (redheaded pine sawfly)
KEGG pathway nlo00340
Class: Metabolism > Amino acid metabolism

[Related pathways]
* Pentose phosphate pathway; Purine metabolism; Alanine, aspartate and glutamate metabolism
